Type IV secretion system in Kordia SMS9

Genome GCF_003352465.1 (Bacteroidota); 2 of 18 orthologous groups present.

- VirD4, Type IV secretion/DNA transfer system ATPase VirD4/TraG/TraD (COG3505): KORDIASMS9_RS08970 (WP_114902525.1, 510 aa), KORDIASMS9_RS13655 (WP_114903370.1, 476 aa)
- TraF, Type IV secretion/DNA transfer system protease TraF (COG4959): KORDIASMS9_RS01025 (WP_162819703.1, 233 aa)
Not found in this genome: VirB1 (COG6031), VirB2 (COG3838), VirB3 (COG3702), VirB4 (COG3451), VirB5 (COG6032), VirB6 (COG3704), VirB7 (COG6033), VirB8 (COG3736), VirB9 (COG3504), VirB10 (COG2948), VirB11 (COG0630), VirD2 (COG3843), VirJ (COG3946), TrbD (COG5268), TrbF (COG3701), TrbL (COG3846)
